A KEGG organism pathway
Organism: Halarcobacter bivalviorum (Prokaryotes > Bacteria > Campylobacterota > Halarcobacter)
Projected from a reference pathway through KEGG orthologs, so not all of it need apply to this organism.

Reaction sequence 1:
1) Chorismate => 3-[(1-Carboxyvinyl)oxy]benzoate. Chorismate <=> 3-[(1-Carboxyvinyl)oxy]benzoate + H2O (R10666, EC 4.2.1.151). Catalysed by chorismate dehydratase: mqnA2 (ABIV_0356).
2) 3-[(1-Carboxyvinyl)oxy]benzoate => 6-Amino-6-deoxyfutalosine. S-Adenosyl-L-methionine + 3-[(1-Carboxyvinyl)oxy]benzoate + H2O <=> 6-Amino-6-deoxyfutalosine + L-Methionine + HCO3- (R10667, EC 2.5.1.120). Catalysed by aminodeoxyfutalosine synthase: ABIV_2310.
3) 6-Amino-6-deoxyfutalosine => Dehypoxanthine futalosine. 6-Amino-6-deoxyfutalosine + H2O <=> Dehypoxanthine futalosine + Adenine (R10668, EC 3.2.2.30). Catalysed by adenosylhomocysteine/aminodeoxyfutalosine nucleosidase: pfs (ABIV_1950).
4) Dehypoxanthine futalosine => Cyclic dehypoxanthine futalosine. Dehypoxanthine futalosine + S-Adenosyl-L-methionine <=> Cyclic dehypoxanthine futalosine + 5'-Deoxyadenosine + L-Methionine (R08588, EC 1.21.98.1). Catalysed by cyclic dehypoxanthinyl futalosine synthase: mqnC (ABIV_1315).
5) Cyclic dehypoxanthine futalosine => 1,4-Dihydroxy-6-naphthoate. Cyclic dehypoxanthine futalosine <=> 1,4-Dihydroxy-6-naphthoate + Glycerone (R08589, EC 4.1.99.29). Catalysed by 5,8-dihydroxy-2-naphthoate synthase: mqnD (ABIV_2504).

Further reactions:
* 4-Hydroxybenzoate + all-trans-Polyprenyl diphosphate => 4-Hydroxy-3-polyprenylbenzoate. all-trans-Polyprenyl diphosphate + 4-Hydroxybenzoate <=> 4-Hydroxy-3-polyprenylbenzoate + Diphosphate (R05000, EC 2.5.1.39). Catalysed by 4-hydroxybenzoate polyprenyltransferase: ubiA (ABIV_0124).
* 2-Methoxy-6-all-trans-polyprenyl-1,4-benzoquinol => 5-Methoxy-2-methyl-3-(all-trans-polyprenyl)benzene-1,4-diol. S-Adenosyl-L-methionine + 2-Methoxy-6-all-trans-polyprenyl-1,4-benzoquinol <=> S-Adenosyl-L-homocysteine + 5-Methoxy-2-methyl-3-(all-trans-polyprenyl)benzene-1,4-diol (R09737, EC 2.1.1.201). Catalysed by demethylmenaquinone methyltransferase / 2-methoxy-6-polyprenyl-1,4-benzoquinol methylase: ubiE (ABIV_0521).
* Demethylmenaquinol => Menaquinol. Demethylmenaquinol + S-Adenosyl-L-methionine <=> Menaquinol + S-Adenosyl-L-homocysteine (R09736, EC 2.1.1.163). Catalysed by demethylmenaquinone methyltransferase / 2-methoxy-6-polyprenyl-1,4-benzoquinol methylase: ubiE.
* 4-Hydroxy-3-polyprenylbenzoate => 2-Polyprenylphenol. 2-Polyprenylphenol + CO2 <=> 4-Hydroxy-3-polyprenylbenzoate (R04985, EC 4.1.1.98). Catalysed by 4-hydroxy-3-polyprenylbenzoate decarboxylase: menA (ABIV_0341); flavin prenyltransferase: ubiX (ABIV_1523).
* 6-Amino-6-deoxyfutalosine => Futalosine. 6-Amino-6-deoxyfutalosine + H2O <=> Futalosine + Ammonia (R10695, EC 3.5.4.40). Catalysed by aminodeoxyfutalosine deaminase: ABIV_0572.
* 2-Polyprenyl-6-methoxy-1,4-benzoquinone + S-Adenosyl-L-methionine <=> 2-Polyprenyl-3-methyl-6-methoxy-1,4-benzoquinone + S-Adenosyl-L-homocysteine (R08774). Catalysed by demethylmenaquinone methyltransferase / 2-methoxy-6-polyprenyl-1,4-benzoquinol methylase: ubiE.

This pathway is Ubiquinone and other terpenoid-quinone biosynthesis - Halarcobacter bivalviorum.
KEGG pathway hbv00130
Class: Metabolism > Metabolism of cofactors and vitamins

Ubiquinone (UQ), also called coenzyme Q, and plastoquinone (PQ) are electron carriers in oxidative phosphorylation and photosynthesis, respectively. The quinoid nucleus of ubiquinone is derived from the shikimate pathway; 4-hydroxybenzoate is directly formed from chorismate in bacteria, while it can be formed from either chorismate or tyrosine in yeast. The following biosynthesis of terpenoid moiety involves reactions of prenylation, decarboxylation, and three hydroxylations alternating with three methylations. The order of these reactions are somewhat different between bacteria and yeast. Phylloquinone (vitamin K1), menaquinone (vitamin K2), and tocopherol (vitamin E) are fat-soluble vitamins. Phylloquinone is a compound present in all photosynthetic plants serving as a cofactor for photosystem I-mediated electron transport. Menaquinone is an obligatory component of the electron-transfer pathway in bacteria.

Modules complete in this genome:
* Menaquinone biosynthesis, modified futalosine pathway (M00931)
